Organism: Oryzomicrobium terrae. Proteins placed by automatic annotation (unreviewed entries).

Member: lipid IVA 3-deoxy-D-manno-octulosonic acid transferase (EC 2.4.99.12). Genes: kdtA (OTERR_28040, A0A5C1EBG6)
  lipid IVA (E. coli) + CMP-3-deoxy-beta-D-manno-octulosonate = alpha-Kdo-(2->6)-lipid IVA (E. coli) + CMP + H(+) [RHEA:28066]

Pathway: LPS core biosynthesis (bacterial outer membrane biogenesis) in Oryzomicrobium terrae.
